Hexose metabolism in Helobdella robusta

Class: Carbohydrate metabolism. Proteins placed by automatic annotation (unreviewed entries).

Member: hexokinase (EC 2.7.1.1); glucokinase (EC 2.7.1.2). Genes: 20194760 (T1EDV8)
  D-glucose + ATP = D-glucose 6-phosphate + ADP + H(+) [RHEA:17825]
  a D-hexose + ATP = a D-hexose 6-phosphate + ADP + H(+) [RHEA:22740]
  D-fructose + ATP = D-fructose 6-phosphate + ADP + H(+) [RHEA:16125]
